Target: A6JLQ6
Organism: Rattus norvegicus (translated from human by orthology)
Identifier: A6JLQ6

Regulation collected from pathway and interaction resources:
1. Creb1 (Cyclic AMP-responsive element-binding protein 1) activates A6JLQ6 [SPIKE; PMID 20864035]
2. Mark3 acts on A6JLQ6 [HPRD, Lit-BM-17, PhosphoPoint, SPIKE; PMID 16169070]
3. A0A0G2JSI8 regulates transcription of A6JLQ6 [HTRIdb; PMID 20610535]
4. Binding partners, no direction known: Dnm1 [HPRD, SPIKE; PMID 16169070]; F7F9I0 [HINT, HPRD, IntAct, SPIKE; PMID 26972000, 33961781, 16189514]; Nudt3 [HPRD, Lit-BM-17, SPIKE; PMID 16169070, 21900206]; Trip13 [HPRD, HuRI, SPIKE; PMID 16189514]; Vac14 [HuRI, IntAct; PMID 25416956, 29892012]